Organism: Leersia perrieri
Source: PlantRegMap (part 3 of 3)
Method: promoter scan with the factor's binding motif, no further support

Genes with the motif in their promoter, continued:
LPERR12G04460, LPERR01G09470, LPERR11G03480, LPERR07G16970, LPERR04G06290, LPERR05G20570, LPERR01G24700, LPERR01G30070, LPERR03G13280, LPERR08G03490, LPERR03G22260, LPERR06G04170, LPERR12G02620, LPERR01G22140, LPERR03G33120, LPERR11G11750, LPERR04G13320, LPERR01G35700, LPERR08G13910, LPERR12G16810, LPERR07G11500, LPERR07G00760, LPERR11G06600, LPERR11G13690, LPERR06G21820,
MED11, LPERR07G16720, LPERR07G15820, LPERR02G28950, LPERR05G07870, LPERR03G16580, LPERR03G00420, LPERR11G12580, LPERR02G10910, LPERR12G16280, LPERR05G11200, LPERR09G06500, LPERR11G20390, LPERR04G24660, LPERR02G00280, LPERR11G07440, LPERR08G01110, LPERR05G20590, LPERR07G01430, LPERR02G09780, LPERR01G14980, LPERR06G01750, LPERR08G00890, LPERR08G15060, LPERR08G08330,
LPERR06G10360, LPERR01G21080, LPERR07G21210, LPERR01G28240, LPERR05G01050, LPERR12G02390, LPERR08G10840, LPERR05G09980, LPERR06G01230, LPERR12G13040, LPERR04G09350, LPERR06G15760, LPERR03G30510, LPERR02G29010, LPERR10G15310, LPERR10G11730, LPERR06G02200, LPERR10G07940, LPERR02G00480, LPERR03G35020, LPERR07G15250, LPERR07G15310, LPERR11G13110, LPERR01G07620, LPERR06G03380,
LPERR04G08760, LPERR01G03460, LPERR11G09940, LPERR07G17680, LPERR07G21500, LPERR09G01970, LPERR05G12100, LPERR01G17080, LPERR09G05530, LPERR11G08250, LPERR07G02620, LPERR09G06660, LPERR01G02370, LPERR11G11080, LPERR07G16990, LPERR05G22310, LPERR04G18870, LPERR01G37150, LPERR04G10200, LPERR12G04630, LPERR08G12240, LPERR05G17890, LPERR08G00230, LPERR05G05540, LPERR05G21870,
LPERR05G20330, LPERR08G11900, LPERR07G04940, LPERR02G00500, LPERR09G10420, LPERR03G07580, LPERR06G15170, LPERR09G04410, LPERR02G22850, LPERR02G17580, LPERR08G08630, LPERR11G00730, LPERR05G08540, LPERR06G09820, LPERR04G16790, LPERR03G03910, LPERR05G13540, LPERR06G17830, EPlLPEG00000000211, LPERR07G02090, LPERR02G23040, LPERR12G11410, LPERR05G01880, LPERR01G06610, LPERR04G01970,
LPERR03G08290, LPERR02G28970, LPERR11G10130, LPERR02G19480, LPERR01G38350, LPERR08G06120, LPERR05G16670, LPERR08G07960, LPERR08G06810, LPERR12G00820, LPERR08G14300, LPERR05G14530, LPERR02G23320, LPERR03G32420, LPERR12G14240, LPERR12G15940, LPERR03G07680, LPERR03G30990, LPERR07G19270, LPERR05G00720, LPERR09G05940, LPERR01G13450, LPERR06G03170, LPERR12G03570, LPERR01G32470,
LPERR11G14140, LPERR10G09280, LPERR07G05390, LPERR07G13170, LPERR12G13420, LPERR03G00900, LPERR02G27720, LPERR10G00650, LPERR04G22870, LPERR11G13830, LPERR04G11330, LPERR02G13180, LPERR10G08420, LPERR04G23690, LPERR03G21030, LPERR03G25260, LPERR05G11340, LPERR08G06370, LPERR11G12300, LPERR03G18080, LPERR03G15170, LPERR08G02360, LPERR07G01770, LPERR01G03510, LPERR07G06560,
LPERR05G17740, LPERR11G02740, LPERR01G07320, LPERR08G10030, LPERR05G00300, LPERR02G21910, LPERR03G12280, LPERR11G20430, LPERR05G08280, LPERR09G11750, LPERR02G27430, LPERR03G15670, LPERR12G08630, LPERR04G10270, LPERR03G30230, LPERR03G16160, LPERR03G15210, LPERR07G12720, LPERR12G09920, LPERR01G19670, LPERR07G00980, LPERR03G16720, LPERR03G09880, LPERR04G18010, LPERR03G22560,
LPERR04G09180, LPERR01G05250, LPERR06G02500, LPERR02G08930, LPERR06G04470, LPERR03G06990, LPERR04G12030, LPERR06G07360, LPERR12G04490, LPERR03G14730, LPERR08G06490, LPERR02G12470, LPERR12G12480, LPERR06G04670, LPERR05G16920, LPERR07G21080, LPERR01G11050, LPERR01G08660, LPERR05G09270, LPERR08G02680, LPERR09G16260, LPERR08G10730, LPERR07G04980, LPERR03G01290, LPERR06G17930,
LPERR07G20930, LPERR05G11100, LPERR08G15990, LPERR02G15110, LPERR11G15980, LPERR05G18070, LPERR10G13420, LPERR04G25550, LPERR01G31980, LPERR03G12950, LPERR05G12320, LPERR12G13330, LPERR12G12450, LPERR02G12280, LPERR11G15680, LPERR01G23840, LPERR05G22550, LPERR07G19970, LPERR03G00860, LPERR03G20960, LPERR01G37080, LPERR05G07590, LPERR08G20630, LPERR05G05500, LPERR02G31620,
LPERR08G14400, LPERR07G03440, LPERR01G11960, LPERR07G16370, LPERR08G07420, LPERR06G01570, LPERR09G01480, LPERR11G03630, LPERR07G05680, LPERR07G23710, LPERR11G06500, LPERR10G06260, LPERR01G31970, LPERR11G08340, LPERR01G36050, LPERR01G31910, LPERR10G01750, LPERR03G18600, LPERR01G10970, LPERR12G01210, LPERR09G15410, LPERR12G13510, LPERR11G07880, LPERR04G10920, LPERR03G23610,
LPERR09G02930, LPERR01G16810, LPERR11G07270, LPERR08G13110, LPERR07G18720, LPERR01G10660, LPERR03G34750, LPERR01G37680, LPERR08G12710, LPERR05G14280, LPERR01G05520, LPERR06G05360, LPERR03G07420, LPERR01G01710, LPERR12G05210, LPERR10G12920, LPERR08G08620, LPERR09G01280, LPERR02G18370, LPERR08G15460, LPERR12G13250, LPERR12G13780, LPERR02G11500, EPlLPEG00000001612, LPERR04G09060,
LPERR01G16900, LPERR10G12250, LPERR11G10270, LPERR11G03180, LPERR06G10380, LPERR12G07780, LPERR06G07090, LPERR10G11000, LPERR08G03570, LPERR10G02720, LPERR01G06220, LPERR04G24770, LPERR08G01710, LPERR08G18800, LPERR11G14990, LPERR02G04350, LPERR04G24540, LPERR01G10490, LPERR06G03400, LPERR07G18710, LPERR04G04380, LPERR07G11420, LPERR11G20410, LPERR05G18440, LPERR01G35110,
LPERR01G25670, LPERR01G21860, LPERR09G07320, LPERR02G14580, LPERR05G02630, LPERR01G13060, LPERR10G10400, LPERR02G23520, LPERR12G07460, LPERR12G14000, LPERR12G09330, LPERR10G11720, LPERR04G11200, LPERR11G05550, LPERR07G18910, LPERR09G02680, LPERR03G07520, LPERR02G05270, LPERR11G15990, LPERR10G05680, LPERR05G18080, LPERR06G17460, LPERR02G13210, LPERR01G04680, LPERR06G16040,
LPERR09G08550, LPERR01G12840, LPERR12G03140, LPERR03G06490, LPERR08G18140, LPERR07G12380, LPERR02G05830, LPERR01G13860, LPERR12G00810, LPERR01G18040, LPERR09G11050, LPERR05G01080, LPERR04G09580, LPERR07G18670, LPERR11G16600, LPERR05G13880, LPERR05G19540, LPERR07G19310, LPERR07G23260, LPERR01G10090, LPERR07G18460, LPERR04G23060, LPERR05G10170, LPERR12G09430, LPERR07G04720,
LPERR08G20600, LPERR01G10360, LPERR01G20800, LPERR05G23080, LPERR04G03080, LPERR03G21250, LPERR06G00270, EPlLPEG00000001365, LPERR05G19280, LPERR12G10860, LPERR08G12090, LPERR06G21860, LPERR06G16530, LPERR01G11700, LPERR06G04660, LPERR02G19690, LPERR05G12110, LPERR05G07190, LPERR03G33020, LPERR06G19780, LPERR07G14370, LPERR05G12130, LPERR03G11770, LPERR10G11030, LPERR08G06100,
LPERR06G05750, LPERR01G16850, LPERR05G19050, LPERR04G08220, LPERR03G20200, LPERR03G04210, LPERR12G02370, LPERR07G10980, LPERR05G17580, LPERR02G05610, LPERR01G27700, LPERR02G23330, LPERR02G27960, LPERR05G15080, LPERR03G00370, LPERR09G05990, LPERR05G06590, LPERR08G09460, LPERR09G08160, LPERR10G04940, EPlLPEG00000001908, LPERR09G05260, LPERR03G16550, LPERR02G06360, LPERR11G10030,
LPERR09G09080, LPERR04G22940, LPERR09G11500, LPERR10G11750, LPERR11G03990, LPERR07G21810, LPERR11G20400, LPERR09G00230, LPERR01G04390, LPERR08G10990, LPERR06G20550, LPERR05G03630, LPERR08G05080, LPERR02G11240, LPERR06G19140, LPERR03G32000, LPERR02G30390, LPERR08G19500, LPERR05G05600, LPERR10G10110, LPERR11G16930, LPERR06G14430, LPERR02G14870, LPERR03G31320, LPERR03G15530,
LPERR02G21640, LPERR07G15770, LPERR12G15110, LPERR05G19520, LPERR11G13700, LPERR02G27580, LPERR04G21570, LPERR02G12690, LPERR11G19630, EPlLPEG00000001747, LPERR01G01780, LPERR01G31700, LPERR08G15110, LPERR08G16860, LPERR10G11380, LPERR04G14390, LPERR06G09970, LPERR10G02310, LPERR02G09560, LPERR08G17890, LPERR04G10870, LPERR06G15360, LPERR03G31270, LPERR08G02790, LPERR06G05720,
LPERR04G04030, LPERR01G04370, LPERR01G17020, LPERR03G11130, LPERR04G09230, LPERR11G02110, LPERR08G09770, LPERR03G21980, LPERR09G02960, LPERR04G09550, LPERR06G11870, LPERR12G13280, LPERR07G17860, LPERR03G29390, LPERR06G01560, LPERR04G22990, LPERR02G26030, LPERR05G18430, LPERR06G13190, LPERR10G09240, LPERR06G05390, LPERR03G31500, LPERR04G09640, LPERR08G11470, LPERR11G04390,
LPERR04G09970, LPERR01G19730, LPERR03G21500, LPERR11G17530, LPERR10G00770, LPERR06G18700, LPERR12G16850, LPERR07G03290, GATB, EPlLPEG00000000962, LPERR02G29560, LPERR03G23030, LPERR07G09190, LPERR04G25270, LPERR07G09680, LPERR09G01840, LPERR04G10180, LPERR02G07600, LPERR07G20450, LPERR04G08360, LPERR12G02500, LPERR04G10300, LPERR05G09020, LPERR10G06480, LPERR10G02180,
LPERR12G05710, LPERR04G02060, LPERR05G00700, LPERR07G23960, LPERR04G07730, LPERR12G15320, LPERR02G11390, LPERR10G11160, LPERR05G19680, LPERR01G07830, LPERR12G08060, LPERR06G06800, LPERR07G21840, LPERR08G10170, EPlLPEG00000001227, LPERR06G08090, LPERR06G06320, LPERR01G07730, LPERR08G07100, LPERR02G31720, LPERR05G02790, LPERR01G27990, LPERR01G16630, LPERR08G00870, LPERR12G13110,
LPERR07G17270, LPERR01G05420, LPERR09G02900, LPERR03G15950, LPERR06G00070, LPERR12G06750, LPERR05G15590, LPERR02G06400, LPERR11G15360, LPERR01G17560, LPERR10G14550, LPERR06G19960, LPERR07G12260, LPERR05G04480, LPERR08G10230, LPERR02G29900, LPERR12G04210, LPERR03G21930, LPERR06G18890, LPERR08G03360, LPERR03G20720, LPERR02G05870, LPERR02G17730, EPlLPEG00000001443, LPERR06G15140,
LPERR04G01550, LPERR04G23310, LPERR09G06810, LPERR01G36790, LPERR05G13120, LPERR12G14010, LPERR01G18780, LPERR08G05970, LPERR09G12520, LPERR07G18780, LPERR12G00140, LPERR11G00150, LPERR02G22350, LPERR08G19340, LPERR06G20290, LPERR02G27840, LPERR03G27580, LPERR01G16320, LPERR01G05000, LPERR01G25580, LPERR04G04040, LPERR01G08350, LPERR02G30720, LPERR01G39190, LPERR01G04320,
LPERR07G12370, LPERR06G11230, LPERR10G02320, LPERR04G14480, LPERR01G10200, LPERR06G13980, LPERR06G17320, LPERR10G10680, LPERR03G17480, LPERR08G07540, LPERR04G00170, LPERR03G15830, LPERR05G11610, LPERR02G23550, LPERR06G04920, LPERR09G10660, LPERR11G11030, LPERR01G38290, LPERR05G21220, LPERR05G02920, LPERR12G04260, LPERR10G06440, LPERR10G13300, LPERR07G24210, LPERR05G22460,
LPERR04G23330, LPERR05G20800, EPlLPEG00000000324, LPERR01G17780, LPERR05G20530, LPERR12G11840, LPERR03G14380, LPERR07G13230, LPERR03G18060, LPERR05G10750, LPERR02G27080, LPERR03G25810, LPERR09G12450, LPERR05G13520, LPERR03G07180, LPERR02G05050, LPERR03G22670, LPERR09G12210, LPERR08G05450, LPERR03G32780, LPERR05G00710, LPERR01G08620, LPERR04G19630, LPERR01G36570, LPERR04G01930,
LPERR01G37120, LPERR02G22820, LPERR08G02340, LPERR12G15450, LPERR11G02230, LPERR04G13140, LPERR01G01410, LPERR06G07120, LPERR06G01670, LPERR08G04800, LPERR03G21120, LPERR08G17240, LPERR01G08580, LPERR03G21290, LPERR07G12610, LPERR01G37710, LPERR02G00400, LPERR06G19210, LPERR03G23950, LPERR04G19820, LPERR08G08320, LPERR06G17610, LPERR06G20370, LPERR03G14410, LPERR12G06470,
LPERR11G14920, LPERR09G16390, LPERR07G18330, LPERR09G15850, LPERR06G12700, LPERR06G19570, LPERR05G21440, LPERR07G02850, LPERR06G03290, LPERR10G05370, LPERR10G10800, LPERR06G10660, LPERR01G09680, LPERR11G15580, LPERR04G00380, LPERR10G00610, LPERR02G16180, LPERR06G03460, LPERR01G14140, LPERR06G00150, LPERR08G08110, LPERR07G19120, LPERR07G19480, LPERR07G03850, LPERR07G10470,
LPERR06G21900, LPERR06G20270, LPERR05G13350, LPERR03G13100, LPERR07G07310, LPERR08G03320, LPERR05G03030, LPERR07G18690, LPERR10G11800, LPERR05G00660, LPERR05G12640, LPERR12G04150, LPERR10G08060, LPERR02G13000, LPERR01G38740, LPERR03G06930, LPERR07G05350, LPERR01G18600, LPERR01G34760, LPERR08G06250, LPERR01G36690, LPERR02G15020, LPERR12G15340, LPERR05G00920, LPERR07G09940,
LPERR08G12310, LPERR03G26040, LPERR01G29690, LPERR01G32260, LPERR11G16910, LPERR04G11530, LPERR04G07430, LPERR12G07070, LPERR09G09440, LPERR02G08250, LPERR02G29680, LPERR01G02170, LPERR03G23980, LPERR11G16840, LPERR03G00400, LPERR03G26260, LPERR07G12930, LPERR02G04090, LPERR07G00310, LPERR12G05550, LPERR05G01430, LPERR01G33820, LPERR09G00500, LPERR08G03530, LPERR07G06720,
LPERR05G19530, LPERR10G07960, LPERR10G12120, LPERR05G07070, LPERR02G04240, LPERR06G14360, LPERR01G17880, LPERR01G33010, LPERR01G39650, LPERR04G02950, LPERR09G01810, LPERR05G16140, LPERR03G00020, LPERR08G17840, LPERR07G15120, LPERR05G13460, LPERR07G24040, LPERR01G15910, LPERR11G13950, LPERR03G12130, LPERR01G24590, LPERR08G19120, EPlLPEG00000000023, LPERR12G10980, LPERR04G10190,
LPERR01G37520, LPERR02G12610, LPERR02G00260, LPERR03G30120, LPERR01G39550, LPERR01G05040, LPERR01G13260, LPERR11G06410, LPERR07G14550, LPERR11G16390, LPERR08G07440, LPERR02G10870, LPERR03G28980, LPERR06G04850, LPERR01G22710, LPERR08G01860, LPERR06G09700, LPERR08G05330, LPERR03G05050, LPERR10G02280, LPERR06G00540, LPERR09G10150, LPERR06G17370, LPERR05G00620, LPERR01G30530,
LPERR08G20110, LPERR03G28800, LPERR12G12150, LPERR08G00950, LPERR11G05700, LPERR04G24710, LPERR12G05050, LPERR02G24600, LPERR04G11900, LPERR10G09960, LPERR01G38340, LPERR06G17190, LPERR07G00910, LPERR01G18240, LPERR02G18540, LPERR04G08770, LPERR11G11500, LPERR04G26090, LPERR06G00530, LPERR07G00820, LPERR07G15960, LPERR11G16570, LPERR02G01620, LPERR01G02730, LPERR04G25380,
LPERR07G04540, LPERR06G03150, LPERR07G13830, LPERR11G15960, LPERR07G16440, LPERR02G09150, LPERR07G08830, LPERR03G29930, LPERR06G19510, LPERR01G30190, LPERR05G12860, EPlLPEG00000001984, LPERR02G10460, EPlLPEG00000001049, LPERR04G14410, LPERR04G25730, LPERR11G03790, LPERR01G14930, LPERR03G21220, LPERR01G38480, LPERR02G09600, LPERR12G02700, LPERR06G10630, LPERR07G12670, LPERR01G28140,
LPERR01G19260, LPERR12G09200, LPERR03G31090, LPERR07G12360, LPERR04G02880, EPlLPEG00000000651, EPlLPEG00000000691, LPERR08G18940, LPERR03G28580, LPERR07G22070, LPERR03G21360, LPERR07G10080, LPERR01G35790, LPERR09G07470, LPERR11G06780, LPERR07G07500, LPERR06G00090, LPERR02G00810, LPERR10G00810, LPERR08G07830, LPERR02G25530, LPERR07G04700, LPERR07G06960, LPERR05G09930, LPERR01G22360,
LPERR01G04280, LPERR06G20780, LPERR03G28860, LPERR09G07360, LPERR08G19270, LPERR03G27190, LPERR02G14180, LPERR03G13290, LPERR03G03110, LPERR06G02030, LPERR01G07370, LPERR12G06520, LPERR04G15550, LPERR02G04290, LPERR12G00480, LPERR06G07220, LPERR03G06430, LPERR11G12980, LPERR07G02360, LPERR01G09210, LPERR03G23630, LPERR03G34480, LPERR07G04220, LPERR12G03090, LPERR01G02200,
LPERR01G37360, LPERR10G11790, LPERR01G04800, LPERR01G40080, LPERR03G11440, LPERR10G13940, LPERR10G09330, LPERR03G25980, LPERR03G09980, LPERR07G21860, LPERR10G10530, LPERR06G04280, LPERR10G06000, LPERR06G00730, LPERR04G09750, LPERR06G21950, LPERR02G09890, LPERR08G17850, LPERR11G19360, LPERR10G09990, LPERR01G39150, LPERR12G03010, LPERR10G09290, LPERR01G38830, LPERR06G00550,
LPERR03G08680, LPERR11G13400, LPERR06G22490, LPERR02G12260, LPERR06G01160, LPERR11G05630, LPERR10G12880, LPERR02G12640, LPERR04G05750, LPERR06G03640, LPERR05G13960, LPERR06G06380, LPERR04G11700, LPERR12G15780, LPERR08G04260, LPERR10G05180, LPERR01G36210, LPERR01G31640, LPERR09G10000, LPERR07G06120, LPERR02G26930, LPERR06G17160, LPERR11G07570, LPERR04G10070, LPERR12G04730,
LPERR03G04780, LPERR07G05160, LPERR12G06770, LPERR05G01830, LPERR08G10390, LPERR04G09050, LPERR11G02570, LPERR06G02110, LPERR09G13200, LPERR02G13110, LPERR02G11340, EPlLPEG00000001329, LPERR05G05850, EPlLPEG00000000687, LPERR07G23800, LPERR08G15970, LPERR11G02510, LPERR01G00190, LPERR02G30150, LPERR10G14680, LPERR07G05980, LPERR01G09020, LPERR03G27490, EPlLPEG00000001173, LPERR04G21000,
LPERR05G17880, LPERR02G14980, LPERR03G26340, LPERR05G13740, LPERR01G34110, LPERR02G04170, LPERR11G17490, LPERR04G14370, LPERR02G05110, LPERR06G03850, LPERR11G07950, LPERR02G14470, LPERR03G00510, LPERR11G11820, LPERR04G06900, LPERR10G03060, LPERR11G14770, LPERR03G24760, LPERR06G21650, LPERR08G18290, LPERR09G09270, LPERR05G02620, LPERR11G16590, LPERR01G18760, LPERR03G28840,
LPERR03G18610, LPERR02G18210, LPERR03G29190, LPERR03G27450, LPERR03G24070, LPERR02G08230, LPERR01G03750, LPERR04G13200, LPERR07G09170, LPERR06G17820, LPERR02G17410, LPERR03G11480, LPERR01G00120, LPERR09G11420, LPERR05G21720, LPERR01G18980, LPERR01G32950, LPERR03G25910, LPERR09G16290, LPERR08G20800, LPERR09G13710, LPERR08G02260, LPERR08G18650, LPERR08G09610, LPERR08G20490,
LPERR08G18630, LPERR11G12270, LPERR05G22570, LPERR07G01670, LPERR11G12070, LPERR03G15510, LPERR03G17140, LPERR03G07770, LPERR06G09120, LPERR01G12590, LPERR07G06640, LPERR11G02640, LPERR01G27200, LPERR01G35460, LPERR09G12470, LPERR05G03830, LPERR02G16400, LPERR10G10970, LPERR07G24260, EPlLPEG00000001326, LPERR09G00850, LPERR04G03660, LPERR02G20560, LPERR01G07120, LPERR07G17830,
LPERR09G14690, LPERR10G09080, LPERR07G08300, LPERR02G09230, LPERR12G06550, LPERR05G16820, LPERR03G01730, LPERR11G13450, LPERR08G09740, LPERR12G16740, LPERR05G13930, LPERR04G04120, LPERR05G17430, LPERR03G14020, EPlLPEG00000000969, LPERR06G09480, LPERR04G20880, LPERR05G12330, LPERR05G04600, LPERR02G19260, LPERR06G12500, LPERR04G10810, LPERR12G11290, LPERR01G06380, LPERR08G02320,
LPERR01G39570, LPERR06G00190, LPERR01G21600, LPERR06G22790, LPERR07G09720, LPERR07G06350, LPERR12G03430, LPERR07G23370, LPERR11G12290, LPERR04G05870, LPERR08G15410, LPERR07G17950, LPERR02G11770, LPERR08G04350, LPERR01G22120, LPERR06G04520, LPERR11G12760, LPERR01G40070, LPERR02G28030, LPERR04G23620, LPERR10G12470, LPERR06G00100, LPERR01G05770, LPERR10G09070, LPERR05G15640,
LPERR07G02080, LPERR06G02860, LPERR02G08970, LPERR12G14400, LPERR02G02450, LPERR04G12960, LPERR01G11850, LPERR06G10150, LPERR02G31530, LPERR02G13370, LPERR10G12540, LPERR03G25090, LPERR02G24380, LPERR11G03190, LPERR06G21440, LPERR10G08110, LPERR07G18240, LPERR08G01070, LPERR11G11600, LPERR05G21030, LPERR03G25230, LPERR11G04080, LPERR06G11170, LPERR04G21050, LPERR08G13900,
LPERR03G16620, LPERR12G15160, LPERR03G00490, LPERR09G02400, LPERR05G08360, LPERR05G08840, LPERR09G07210, LPERR01G22870, LPERR10G02020, LPERR06G04290, LPERR10G03150, LPERR08G10480, LPERR03G15330, LPERR12G15290, LPERR03G05190, LPERR07G20470, LPERR10G02620, LPERR07G06390, LPERR07G22670, LPERR07G03640, LPERR03G35330, LPERR10G10670, LPERR10G13760, LPERR03G13920, LPERR08G00150,
LPERR07G09390, EPlLPEG00000000037, LPERR08G02330, LPERR10G15000, LPERR05G03580, LPERR07G20280, LPERR09G13400, LPERR12G01590, LPERR08G17980, EPlLPEG00000001960, LPERR02G23670, LPERR03G03070, LPERR05G20910, LPERR10G03520, LPERR06G05960, LPERR07G04910, LPERR09G06370, LPERR12G12080, LPERR12G00550, LPERR03G25190, LPERR06G15630, LPERR10G07070, LPERR05G23060, LPERR08G19320, LPERR05G09670,
LPERR05G15920, LPERR04G22170, LPERR03G28400, LPERR04G06480, LPERR09G10250, LPERR11G00160, LPERR04G07550, LPERR03G07760, LPERR07G22600, LPERR02G01170, LPERR08G01350, LPERR01G12500, LPERR07G10740, LPERR06G22580, LPERR01G16870, LPERR12G04060, LPERR10G00830, LPERR03G14860, LPERR06G08970, LPERR11G14590, LPERR02G11360, LPERR11G04050, LPERR01G06050, LPERR09G07520, LPERR01G01310,
LPERR04G03850, LPERR11G19230, LPERR02G12910, EPlLPEG00000001455, LPERR02G24890, LPERR08G08360, LPERR01G16000, LPERR09G13360, LPERR09G07550, LPERR03G02590, LPERR07G06810, LPERR08G03740, LPERR11G15820, LPERR09G15720, LPERR06G19890, LPERR05G00680, LPERR05G12030, LPERR05G19840, LPERR11G04230, LPERR10G00440, LPERR10G01040, LPERR01G28520, LPERR03G24790, LPERR10G06320, LPERR01G32780,
LPERR01G14370, LPERR03G33730, LPERR02G17650, LPERR10G07820, LPERR11G16300, LPERR03G25390, LPERR03G31620, LPERR09G13240, LPERR08G17250, LPERR11G14150, LPERR12G04880, LPERR10G09890, LPERR03G34270, LPERR02G19560, LPERR04G00290, LPERR02G22900, LPERR02G00640, LPERR05G18120, LPERR05G03810, LPERR09G05350, LPERR03G10910, LPERR12G16700, LPERR01G11890, LPERR05G05090, LPERR03G35090,
LPERR03G25430, LPERR06G05220, LPERR05G10410, EPlLPEG00000001163, LPERR07G09640, LPERR02G16940, LPERR05G15840, LPERR06G15450, LPERR03G28820, LPERR12G02210, LPERR08G06520, LPERR07G07770, LPERR07G19840, LPERR09G08050, LPERR02G02400, LPERR02G05920, LPERR12G01690, LPERR09G09930, LPERR05G01450, LPERR01G38280, LPERR01G19170, LPERR03G01280, LPERR02G13900, LPERR08G14350, LPERR05G23580,
LPERR08G06530, LPERR08G02830, LPERR11G12470, LPERR04G10550, LPERR06G11610, LPERR04G06460, LPERR07G22780, LPERR01G03900, LPERR05G06380, LPERR02G05930, LPERR05G15570, LPERR12G06150, LPERR10G01740, LPERR01G38860, LPERR01G12740, LPERR07G03030, LPERR04G13390, LPERR12G02580, LPERR02G16110, LPERR02G05320, LPERR03G24340, LPERR03G04760, LPERR04G23590, LPERR10G00180, LPERR10G06600,
LPERR07G05600, LPERR07G10260, LPERR12G03740, LPERR02G21940, LPERR03G02630, LPERR09G10330, LPERR03G05320, LPERR04G01380, LPERR01G32200, LPERR03G06530, LPERR02G00450, LPERR08G09130, LPERR03G14990, LPERR05G01280, LPERR03G31670, LPERR07G18310, LPERR01G03300, LPERR08G07930, LPERR09G05870, LPERR03G07310, LPERR04G08270, LPERR02G29630, LPERR04G09400, LPERR09G14530, LPERR05G11560,
LPERR01G07310, LPERR03G26030, LPERR03G21770, LPERR01G10270, LPERR06G13310, LPERR02G02570, LPERR04G18900, LPERR03G32730, LPERR04G13400, LPERR05G18180, LPERR03G31630, LPERR04G20960, LPERR03G03920, LPERR03G15190, LPERR04G12160, EPlLPEG00000001048, LPERR11G09950, LPERR06G13100, LPERR08G04740, LPERR10G03260, LPERR02G20690, LPERR05G07430, LPERR05G23600, LPERR03G34230, LPERR10G00790,
LPERR05G20320, LPERR04G00050, LPERR03G31910, LPERR11G08570, LPERR04G14360, LPERR10G03980, LPERR06G05790, LPERR07G10400, LPERR07G22760, LPERR06G18120, LPERR09G00210, LPERR09G04400, LPERR12G04830, LPERR01G15550, LPERR06G22570, LPERR08G02240, LPERR11G01970, LPERR01G00450, LPERR04G04760, LPERR07G04380, LPERR08G06050, LPERR07G21170, LPERR05G12280, LPERR07G03370, LPERR02G22460,
LPERR12G13520, LPERR04G05500, LPERR03G10270, LPERR02G16220, LPERR02G24370, LPERR04G04450, LPERR04G18840, LPERR03G17730, LPERR03G18090, LPERR06G13990, LPERR09G13570, LPERR07G22000, LPERR08G07580, LPERR04G24780, LPERR01G03820, LPERR09G13900, LPERR05G06490, LPERR11G08970, LPERR01G30620, LPERR01G12910, LPERR08G17340, LPERR08G05030, LPERR03G05200, LPERR01G07710, LPERR01G21430,
LPERR05G13890, LPERR02G17710, LPERR04G07820, LPERR07G07190, LPERR02G28620, LPERR05G19150, LPERR07G17640, LPERR03G35060, LPERR11G03720, LPERR04G02700, LPERR04G18120, LPERR03G05460, LPERR12G04110, LPERR01G06340, LPERR01G09170, LPERR01G40160, LPERR03G01950, LPERR06G16970, LPERR06G21370, LPERR02G26110, LPERR11G01850, LPERR04G26210, LPERR05G13860, LPERR09G14130, LPERR04G20080,
LPERR02G28910, LPERR05G02940, LPERR06G05730, LPERR11G04040, LPERR07G03070, LPERR08G06070, LPERR08G02110, LPERR01G19710, LPERR12G06330, LPERR02G24800, LPERR04G19000, LPERR08G13210, LPERR04G06350, LPERR06G23100, LPERR02G05770, LPERR02G08260, LPERR10G12170, LPERR02G18390, LPERR01G08820, LPERR11G18020, LPERR08G01080, LPERR12G03640, LPERR12G07240, LPERR03G15880, LPERR10G01480,
LPERR04G09770, LPERR03G22200, LPERR04G17050, LPERR01G33140, LPERR01G02970, LPERR04G23190, LPERR07G16060, LPERR09G15590, LPERR06G09170

Regulon: LPERR03G10190 targets
